Organism: Penicillium subrubescens. Proteins placed by automatic annotation (unreviewed entries).

Sub-pathway: AMP from IMP
Step 1 of 2: adenylosuccinate synthase (EC 6.3.4.4). Genes: PENSUB_4675 (A0A1Q5UBX3)
  IMP + L-aspartate + GTP = N(6)-(1,2-dicarboxyethyl)-AMP + GDP + phosphate + 2 H(+) [RHEA:15753]
Step 2 of 2: adenylosuccinate lyase (EC 4.3.2.2). Genes: PENSUB_10742 (A0A1Q5T8K4)
  (2S)-2-[5-amino-1-(5-phospho-beta-D-ribosyl)imidazole-4-carboxamido]succinate = 5-amino-1-(5-phospho-beta-D-ribosyl)imidazole-4-carboxamide + fumarate [RHEA:23920]
  N(6)-(1,2-dicarboxyethyl)-AMP = fumarate + AMP [RHEA:16853]

Pathway: AMP biosynthesis via de novo pathway (purine metabolism) in Penicillium subrubescens.
